Organism: Morus notabilis. Proteins placed by automatic annotation (unreviewed entries).

Sub-pathway: (R)-mevalonate from acetyl-CoA
Step 2 of 3: hydroxymethylglutaryl-CoA synthase (EC 2.3.3.10). Genes: L484_023134 (W9RYL2)
  acetoacetyl-CoA + acetyl-CoA + H2O = (3S)-3-hydroxy-3-methylglutaryl-CoA + CoA + H(+) [RHEA:10188]
Step 3 of 3: hydroxymethylglutaryl-CoA reductase (NADPH) (EC 1.1.1.34). Genes: L484_024800 (W9QWE3), L484_013749 (W9R808)
  (R)-mevalonate + 2 NADP(+) + CoA = (3S)-3-hydroxy-3-methylglutaryl-CoA + 2 NADPH + 2 H(+) [RHEA:15989]

Pathway: (R)-mevalonate biosynthesis (metabolic intermediate biosynthesis) in Morus notabilis.
